A KEGG organism pathway
Organism: Solanum pennellii (Eukaryotes > Plants > Eudicots > Nightshade family)
Derived from the reference map by orthology, which does not show that the pathway is active here.

[Genes]
* 107004587: inner membrane protein PPF-1, chloroplastic [K03217]
* 107020793: ALBINO3-like protein 1, chloroplastic [K03217]
* 107027056: mitochondrial inner membrane protein OXA1-like isoform X1 [K03217]
* 107029007: mitochondrial inner membrane protein OXA1-like [K03217]
* 107002391: protein translocase subunit SECA1, chloroplastic [K03070; EC 7.4.2.8]
* 107004481: protein translocase subunit SECA2, chloroplastic isoform X1 [K03070; EC 7.4.2.8]
* 107007643: signal recognition particle 54 kDa protein 2 [K03106; EC 3.6.5.4]
* 107014378: signal recognition particle 54 kDa protein 1 [K03106; EC 3.6.5.4]
* 107031228: signal recognition particle 54 kDa protein, chloroplastic [K03106; EC 3.6.5.4]
* 107007752: cell division protein FtsY homolog, chloroplastic isoform X1 [K03110]
* 107002532: protein transport protein Sec61 subunit alpha-like [K10956]
* 107011116: protein transport protein Sec61 subunit alpha-like [K10956]
* 107025826: preprotein translocase subunit SCY1, chloroplastic [K10956]
* 107013798: protein transport protein Sec61 subunit beta-like [K09481]
* 107018450: protein transport protein Sec61 subunit beta-like [K09481]
* 107018865: protein transport protein Sec61 subunit beta-like [K09481]
* 107021696: protein transport protein Sec61 subunit beta-like [K09481]
* 107014673: protein transport protein Sec61 subunit gamma-1 [K07342]
* 107021214: protein transport protein Sec61 subunit gamma-1-like [K07342]
* 107002840: translocation protein SEC62 isoform X1 [K12275]
* 107008283: uncharacterized protein LOC107008283 isoform X1 [K12275]
* 107014244: dnaJ protein ERDJ2A [K09540]
* 107031549: dnaJ protein ERDJ2-like [K09540]
* 107014478: luminal-binding protein 5 [K09490; EC 5.6.1.10]
* 107015454: mediator of RNA polymerase II transcription subunit 37a [K09490; EC 5.6.1.10]
* 107021803: luminal-binding protein 4-like [K09490; EC 5.6.1.10]
* 107028456: luminal-binding protein [K09490; EC 5.6.1.10]
* 107005450: signal recognition particle 9 kDa protein [K03109]
* 107021345: signal recognition particle 14 kDa protein [K03104]
* 107004659: signal recognition particle subunit SRP72 [K03108]
* 107011755: signal recognition particle subunit SRP68-like isoform X1 [K03107]
* 107012190: signal recognition particle subunit SRP68-like isoform X1 [K03107]
* 107027052: signal recognition particle 19 kDa protein [K03105]
* 107007272: signal recognition particle receptor subunit alpha [K13431]
* 107004818: signal recognition particle receptor subunit beta-like isoform X2 [K12272]
* 107015225: signal recognition particle receptor subunit beta-like [K12272]
* 107001064: ATPase ARSA2 [K01551; EC 7.3.2.7, 7.3.-.-]
* 107003399: ATPase ARSA1 [K01551; EC 7.3.2.7, 7.3.-.-]
* 107017934: ATPase ARSA1-like isoform X1 [K01551; EC 7.3.2.7, 7.3.-.-]
* 107019102: ATPase ARSA2-like [K01551; EC 7.3.2.7, 7.3.-.-]
* 107032296: ATPase ARSA2-like isoform X1 [K01551; EC 7.3.2.7, 7.3.-.-]
* 107006972: Golgi to ER traffic protein 4 homolog [K23387]
* 107026648: Golgi to ER traffic protein 4 homolog [K23387]
* 107004760: small glutamine-rich tetratricopeptide repeat-containing protein isoform X1 [K16365]
* 107009493: uncharacterized protein LOC107009493 [K22384]
* 107010229: uncharacterized protein LOC107010229 [K22384]
* 107024180: transmembrane protein 208 homolog [K27164]
* 107002408: sec-independent protein translocase protein TATA, chloroplastic [K03116]
* 107020382: sec-independent protein translocase protein TATC, chloroplastic [K03118]
* 107005233: chloroplast processing peptidase [K03100; EC 3.4.21.89]
* 107017651: thylakoidal processing peptidase 1, chloroplastic-like [K03100; EC 3.4.21.89]
* 107012483: probable signal peptidase complex subunit 1 [K12946; EC 3.4.-.-]
* 107015832: probable signal peptidase complex subunit 2 [K12947; EC 3.4.-.-]
* 107008612: signal peptidase complex subunit 3B [K12948; EC 3.4.-.-]
* 107005361: signal peptidase complex catalytic subunit SEC11A-like [K13280; EC 3.4.21.89]
* 107009106: mitochondrial inner membrane protease subunit 1-like [K09647; EC 3.4.21.-]
* 107009253: mitochondrial inner membrane protease subunit 1 [K09647; EC 3.4.21.-]
* 107029470: mitochondrial inner membrane protease subunit 2 [K09648; EC 3.4.21.-]

Name of this pathway: Protein export - Solanum pennellii
KEGG pathway spen03060
Class: Genetic Information Processing > Folding, sorting and degradation
